Gluconeogenesis in Pyrobaculum neutrophilum V24Sta

Class: Carbohydrate biosynthesis. Proteins placed by automatic annotation (unreviewed entries).

Member: pyruvate, water dikinase (EC 2.7.9.2). Genes: Tneu_1204 (B1Y8Q3)
  pyruvate + ATP + H2O = phosphoenolpyruvate + AMP + phosphate + 2 H(+) [RHEA:11364]
Member: triose-phosphate isomerase (EC 5.3.1.1). Genes: tpiA (Tneu_0616, B1YCP2)
  D-glyceraldehyde 3-phosphate = dihydroxyacetone phosphate [RHEA:18585]
